Pentose phosphate pathway in Thermotoga maritima MSB8

Genome GCF_000008545.1 (Thermotogota); 7 of 8 orthologous groups present.

- Zwf, Glucose-6-phosphate dehydrogenase (COG0364; EC 1.1.1.49): TM_RS05870 (WP_004080226.1, 496 aa)
- Pgl, 6-phosphogluconolactonase (COG0363; EC 3.1.1.31): TM_RS05865 (WP_008195599.1, 220 aa)
- Gnd, 6-phosphogluconate dehydrogenase (COG0362; EC 1.1.1.44): TM_RS02220 (WP_004081528.1, 469 aa)
- Rpe, Ribulose-5-phosphate 3-epimerase (COG0036; EC 5.1.3.1): TM_RS08740 (WP_004082234.1, 220 aa)
- RpiB, Ribose 5-phosphate isomerase B (COG0698; EC 5.3.1.6): TM_RS05480 (WP_004080405.1, 143 aa)
- TktA, Transketolase (COG0021; EC 2.2.1.1): TM_RS08970 (WP_004082308.1, 635 aa)
- TalB, Transaldolase (COG0176; EC 2.2.1.2): TM_RS01515 (WP_004083013.1, 218 aa)
Not found in this genome: RpiA (COG0120)
